Pectin degradation in Coniophora puteana RWD-64-598 SS2

Class: Glycan metabolism. Proteins placed by automatic annotation (unreviewed entries).

Other members. Genes: CONPUDRAFT_104287 (A0A5M3MQU2), CONPUDRAFT_104311 (A0A5M3MQV3)
